Urate degradation in Betta splendens

Class: Purine metabolism. Proteins placed by automatic annotation (unreviewed entries).

Sub-pathway: (S)-allantoin from urate
Step 1 of 3: factor independent urate hydroxylase (EC 1.7.3.3). Genes: uox (A0A6P7MEH5)
  urate + O2 + H2O = 5-hydroxyisourate + H2O2 [RHEA:21368]
Step 3 of 3: 2-oxo-4-hydroxy-4-carboxy-5-ureidoimidazoline decarboxylase (EC 4.1.1.97). Genes: urad (A0A6P7MDZ7)
  5-hydroxy-2-oxo-4-ureido-2,5-dihydro-1H-imidazole-5-carboxylate + H(+) = (S)-allantoin + CO2 [RHEA:26301]
